Transport, extracellular in Roseovarius nanhaiticus DSM 29590
Subsystem of EMBL GEMs Roseovarius nanhaiticus DSM 29590, a genome-scale metabolic model of Roseovarius nanhaiticus DSM 29590. It holds 27 reactions and 18 genes.
The model file names no subsystems; reactions are grouped by the subsystem or pathway that their identifiers have in BiGG, VMH, KEGG or MetaCyc, so a group may be only a fragment of its pathway.

reaction | equation | compartment | EC | gene rule | PMID
Acetoacetate transport via proton symport | Acetoacetate [extracellular space] + H+ [extracellular space] <-> Acetoacetate [cytosol] + H+ [cytosol] | several | - | WP_076531211.1 | -
Acetaldehyde reversible transport | Acetaldehyde [extracellular space] <-> Acetaldehyde [cytosol] | several | - | none (spontaneous) | -
L alanine reversible transport via proton symport | L-Alanine [extracellular space] + H+ [extracellular space] <-> L-Alanine [cytosol] + H+ [cytosol] | several | - | WP_076531331.1 | -
Alanine-Sodium symporter | L-Alanine [extracellular space] + Sodium [extracellular space] -> L-Alanine [cytosol] + Sodium [cytosol] | several | - | WP_076531331.1 | -
D arabinose reversible transport | D Arabinose [extracellular space] <-> D Arabinose [cytosol] | several | - | - | -
Butyrate transport via proton symport, reversible | Butyrate (n-C4:0) [extracellular space] + H+ [extracellular space] <-> Butyrate (n-C4:0) [cytosol] + H+ [cytosol] | several | - | WP_076531211.1 | -
Choline transport via proton symport | Choline [extracellular space] + H+ [extracellular space] <-> Choline [cytosol] + H+ [cytosol] | several | - | - | -
CO2 transporter via diffusion | CO2 [extracellular space] <-> CO2 [cytosol] | several | - | none (spontaneous) | -
Glycine reversible transport via proton symport | Glycine [extracellular space] + H+ [extracellular space] <-> Glycine [cytosol] + H+ [cytosol] | several | - | WP_076531331.1 | -
H2O transport via diffusion | H2O [extracellular space] <-> H2O [cytosol] | several | - | none (spontaneous) | -
H2St | Hydrogen sulfide [extracellular space] <-> Hydrogen sulfide [cytosol] | several | - | none (spontaneous) | -
Potassium reversible transport  via proton symport | H+ [extracellular space] + Potassium [extracellular space] -> H+ [cytosol] + Potassium [cytosol] | several | - | WP_076530198.1 or WP_076533876.1 or WP_083687042.1 or (WP_076530198.1 and WP_083686940.1) | -
L lactate reversible transport via proton symport | H+ [extracellular space] + L-Lactate [extracellular space] <-> H+ [cytosol] + L-Lactate [cytosol] | several | - | - | -
Methanol diffusion | Methanol [extracellular space] <-> Methanol [cytosol] | several | - | - | -
L methionine reversible transport via proton symport | H+ [extracellular space] + L-Methionine [extracellular space] <-> H+ [cytosol] + L-Methionine [cytosol] | several | - | WP_083686958.1 | -
Sodium proton antiporter  HNA is 11 | Sodium [cytosol] + H+ [extracellular space] -> H+ [cytosol] + Sodium [extracellular space] | several | - | WP_076531530.1 or WP_076531532.1 or WP_076531534.1 or WP_076531536.1 or WP_076531538.1 or WP_076531540.1 or WP_076535119.1 or WP_076535645.1 | -
Ammonia reversible transport | Ammonium [extracellular space] <-> Ammonium [cytosol] | several | - | WP_076534449.1 (can also be spontaneous) | -
O2 transport  diffusion | O2 [extracellular space] <-> O2 [cytosol] | several | - | none (spontaneous) | -
Phosphate reversible transport via symport | H+ [extracellular space] + Phosphate [extracellular space] <-> H+ [cytosol] + Phosphate [cytosol] | several | - | WP_076535004.1 | -
Pantothenate reversible transport via proton symport | H+ [extracellular space] + (R)-Pantothenate [extracellular space] <-> H+ [cytosol] + (R)-Pantothenate [cytosol] | several | - | - | -
Putrescine/ornithine antiporter | Ornithine [cytosol] + Putrescine [extracellular space] <-> Putrescine [cytosol] + Ornithine [extracellular space] | several | - | WP_083686958.1 | -
SO4t4 2 | 2 Sodium [extracellular space] + Sulfate [extracellular space] -> 2 Sodium [cytosol] + Sulfate [cytosol] | several | - | WP_076533557.1 | -
Spermidine transport out via proton antiport | Spermidine [cytosol] + H+ [extracellular space] -> H+ [cytosol] + Spermidine [extracellular space] | several | - | - | -
Succinate transport via proton symport | H+ [extracellular space] + Succinate [extracellular space] <-> H+ [cytosol] + Succinate [cytosol] | several | - | - | -
Thiamine transport in via proton symport | H+ [extracellular space] + Thiamin [extracellular space] -> H+ [cytosol] + Thiamin [cytosol] | several | - | - | -
Uracil transport via facilated diffusion | Uracil [extracellular space] <-> Uracil [cytosol] | several | - | - | -
Xanthosine transport in via proton symport | H+ [extracellular space] + Xanthosine [extracellular space] <-> H+ [cytosol] + Xanthosine [cytosol] | several | - | - | -